Organism: Tepidimonas fonticaldi. Proteins placed by automatic annotation (unreviewed entries).

Other members. Genes: efp (A9O67_01585, A0A1A6DWX7)

Pathway: polypeptide chain elongation (protein biosynthesis) in Tepidimonas fonticaldi.
